Glycolysis in Loxodonta africana

Class: Carbohydrate degradation. Proteins placed by automatic annotation (unreviewed entries).

Sub-pathway: D-glyceraldehyde 3-phosphate and glycerone phosphate from D-glucose
Step 1 of 4: hexokinase (EC 2.7.1.1); glucokinase (EC 2.7.1.2). Genes: ENSLAFG00000000891.3 (G3SMJ6), ENSLAFG00000017950.3 (G3TJW0)
  D-glucose + ATP = D-glucose 6-phosphate + ADP + H(+) [RHEA:17825]
  a D-hexose + ATP = a D-hexose 6-phosphate + ADP + H(+) [RHEA:22740]
Step 1 of 4: hexokinase (EC 2.7.1.1); glucokinase (EC 2.7.1.2). Genes: HK2 (G3T910), ENSLAFG00000017950.3 (G3U5D8)
  D-glucose + ATP = D-glucose 6-phosphate + ADP + H(+) [RHEA:17825]
  a D-hexose + ATP = a D-hexose 6-phosphate + ADP + H(+) [RHEA:22740]
  D-fructose + ATP = D-fructose 6-phosphate + ADP + H(+) [RHEA:16125]
Step 1 of 4: hexokinase (EC 2.7.1.1); glucokinase (EC 2.7.1.2); mannokinase (EC 2.7.1.7). Genes: ENSLAFG00000020833.3 (G3TLS7)
  D-glucose + ATP = D-glucose 6-phosphate + ADP + H(+) [RHEA:17825]
  a D-hexose + ATP = a D-hexose 6-phosphate + ADP + H(+) [RHEA:22740]
  D-fructose + ATP = D-fructose 6-phosphate + ADP + H(+) [RHEA:16125]
  D-mannose + ATP = D-mannose 6-phosphate + ADP + H(+) [RHEA:11028]
Step 2 of 4: glucose-6-phosphate isomerase (EC 5.3.1.9). Genes: pgi (G3TBY5)
  alpha-D-glucose 6-phosphate = beta-D-fructose 6-phosphate [RHEA:11816]
Step 3 of 4: 6-phosphofructokinase (EC 2.7.1.11). Genes: ENSLAFG00000009115.3 (G3T347), PFKM (G3T4T2), ENSLAFG00000021471.2 (G3TMZ0), ENSLAFG00000026436.1 (G3TZZ7)
  beta-D-fructose 6-phosphate + ATP = beta-D-fructose 1,6-bisphosphate + ADP + H(+) [RHEA:16109]
Step 4 of 4: fructose-bisphosphate aldolase (EC 4.1.2.13). Genes: ENSLAFG00000009443.3 (G3T3R1), ENSLAFG00000009568.3 (G3T3Z5), ALDOA (G3TJQ2)
  beta-D-fructose 1,6-bisphosphate = D-glyceraldehyde 3-phosphate + dihydroxyacetone phosphate [RHEA:14729]

Sub-pathway: D-glyceraldehyde 3-phosphate from glycerone phosphate
Step 1 of 1: triose-phosphate isomerase (EC 5.3.1.1); methylglyoxal synthase (EC 4.2.3.3). Genes: ENSLAFG00000032143.1 (G3TRV5)
  D-glyceraldehyde 3-phosphate = dihydroxyacetone phosphate [RHEA:18585]
  dihydroxyacetone phosphate = methylglyoxal + phosphate [RHEA:17937]

Sub-pathway: pyruvate from D-glyceraldehyde 3-phosphate
Step 1 of 5: glyceraldehyde-3-phosphate dehydrogenase (phosphorylating) (EC 1.2.1.12); glyceraldehyde-3-phosphate dehydrogenase (NAD(P)(+)) (phosphorylating) (EC 1.2.1.59). Genes: ENSLAFG00000010721.3 (G3T653)
  D-glyceraldehyde 3-phosphate + phosphate + NAD(+) = (2R)-3-phospho-glyceroyl phosphate + NADH + H(+) [RHEA:10300]
Step 1 of 5: glyceraldehyde-3-phosphate dehydrogenase (phosphorylating) (EC 1.2.1.12); glyceraldehyde-3-phosphate dehydrogenase (NAD(P)(+)) (phosphorylating) (EC 1.2.1.59). Genes: ENSLAFG00000002780.3 (G3SR49), ENSLAFG00000026000.1 (G3UNL7), GAPDH (A0A7T6ZK13)
  D-glyceraldehyde 3-phosphate + phosphate + NAD(+) = (2R)-3-phospho-glyceroyl phosphate + NADH + H(+) [RHEA:10300]
  S-nitroso-L-cysteinyl-[GAPDH] + L-cysteinyl-[protein] = L-cysteinyl-[GAPDH] + S-nitroso-L-cysteinyl-[protein] [RHEA:66684]
Step 2 of 5: phosphoglycerate kinase (EC 2.7.2.3). Genes: PGK2 (G3T214)
  (2R)-3-phosphoglycerate + ATP = (2R)-3-phospho-glyceroyl phosphate + ADP [RHEA:14801]
Step 2 of 5: phosphoglycerate kinase (EC 2.7.2.3); non-specific serine/threonine protein kinase (EC 2.7.11.1). Genes: PGK1 (G3T8H2)
  (2R)-3-phosphoglycerate + ATP = (2R)-3-phospho-glyceroyl phosphate + ADP [RHEA:14801]
  L-seryl-[protein] + ATP = O-phospho-L-seryl-[protein] + ADP + H(+) [RHEA:17989]
Step 4 of 5: phosphopyruvate hydratase (EC 4.2.1.11). Genes: ENO1 (G3SZZ0), ENSLAFG00000012497.4 (G3T9I2), ENO3 (G3U4E5)
  (2R)-2-phosphoglycerate = phosphoenolpyruvate + H2O [RHEA:10164]
Step 5 of 5: pyruvate kinase (EC 2.7.1.40). Genes: PKLR (G3SS22), ENSLAFG00000017913.3 (G3TJT5)
  pyruvate + ATP = phosphoenolpyruvate + ADP + H(+) [RHEA:18157]

Not placed at a step:
Other members. Genes: ENSLAFG00000005603.2 (G3SWJ6)
